Tricarboxylic acid cycle in Guillardia theta CCMP2712

Class: Carbohydrate metabolism. Proteins placed by automatic annotation (unreviewed entries).

Sub-pathway: isocitrate from oxaloacetate
Step 2 of 2: aconitate hydratase (EC 4.2.1.3); 2-methylisocitrate dehydratase (EC 4.2.1.99). Genes: GUITHDRAFT_95798 (L1J180)
  citrate = D-threo-isocitrate [RHEA:10336]
  (2S,3R)-3-hydroxybutane-1,2,3-tricarboxylate = 2-methyl-cis-aconitate + H2O [RHEA:17941]

Sub-pathway: succinate from succinyl-CoA (ligase route)
Step 1 of 1: succinate--CoA ligase (ADP-forming) (EC 6.2.1.5). Genes: GUITHDRAFT_160086 (L1INY0), GUITHDRAFT_157241 (L1JR66)
  succinate + ATP + CoA = succinyl-CoA + ADP + phosphate [RHEA:17661]

Sub-pathway: fumarate from succinate (eukaryal route)
Step 1 of 1: succinate dehydrogenase (EC 1.3.5.1). Genes: GUITHDRAFT_159012 (L1I7V4), GUITHDRAFT_159138 (L1K2F3)
  a quinone + succinate = fumarate + a quinol [RHEA:40523]
